16bestgem Saccharina japonica: L-valine degradation I
Organism: Saccharina japonica
6 reactions and 29 genes.

- (S)-3-hydroxy-isobutanoyl-CoA + H2O → (S)-3-hydroxy-isobutanoate + H+ + CoA in the cytosol. 3-hydroxyisobutyryl-CoA hydrolase, encoded by (SJ22166 and SJ22164) or (SJ14130) or (SJ22164) or (SJ04418) or (SJ07211) or (SJ11169) or (SJ16590) or (SJ21390) or (SJ03913) or (SJ14591) or (SJ00040).
- (S)-3-hydroxy-isobutanoate + NAD+ → H+ + NADH + (S)-methylmalonate-semialdehyde in the cytosol. 3-HYDROXYISOBUTYRATE-DEHYDROGENASE-RXN, encoded by (SJ01932) or (SJ16180) or (SJ14331) or (SJ14985) or (SJ06127) or (SJ05805 and SJ16109).
- H2O + (S)-methylmalonate-semialdehyde + CoA + NAD+ → hydrogencarbonate + NADH + H+ + propanoyl-CoA in the cytosol. RXN-11213, encoded by (SJ00780) or (SJ17249) or (SJ06667).
- L-valine + 2-oxoglutarate ⇌ L-glutamate + 3-methyl-2-oxobutanoate in the cytosol. L-Valine:2-oxoglutarate aminotransferase, encoded by (SJ04586) or (SJ06412) or (SJ17677 and SJ03555) or (SJ17677) or (SJ03555).
- 3-methyl-2-oxobutanoate + CoA + NAD+ → isobutanoyl-CoA + CO2 + NADH in the cytosol. 3-Methyl-2-oxobutanoate:NAD+ oxidoreductase, encoded by (SJ11017) or (SJ11016) or (SJ18449).
- isobutanoyl-CoA + an oxidized electron-transfer flavoprotein + H+ → methylacrylyl-CoA + a reduced electron-transfer flavoprotein in the cytosol. isobutyryl-CoA dehydrogenase, encoded by SJ21233.